Phospholipid biosynthesis in Limnochorda pilosa HC45

Genome GCF_001544015.1 (Other_Bacillota); 6 of 8 orthologous groups present.

- PlsC, 1-acyl-sn-glycerol-3-phosphate acyltransferase (COG0204; EC 2.3.1.51): LIP_RS08305 (WP_068136745.1, 202 aa)
  a 1-acyl-sn-glycero-3-phosphate + an acyl-CoA = a 1,2-diacyl-sn-glycero-3-phosphate + CoA
- CdsA, CDP-diglyceride synthetase (COG0575; EC 2.7.7.41): LIP_RS07810 (WP_082726021.1, 285 aa)
  a 1,2-diacyl-sn-glycero-3-phosphate + CTP + H(+) = a CDP-1,2-diacyl-sn-glycerol + diphosphate
- Cls, Phosphatidylserine/phosphatidylglycerophosphate/cardiolipin synthase (COG1502; EC 2.7.8.8): LIP_RS18220 (WP_082726498.1, 335 aa)
  a CDP-1,2-diacyl-sn-glycerol + L-serine = a 1,2-diacyl-sn-glycero-3-phospho-L-serine + CMP + H(+)
- PgsA, Phosphatidylglycerophosphate synthase (COG0558; EC 2.7.8.5): LIP_RS05595 (WP_198409743.1, 207 aa), LIP_RS11590 (WP_082726249.1, 182 aa), LIP_RS16480 (WP_068140852.1, 217 aa)
  a CDP-1,2-diacyl-sn-glycerol + sn-glycerol 3-phosphate = a 1,2-diacyl-sn-glycero-3-phospho-(1'-sn-glycero-3'-phosphate) + CMP + H(+)
- PgpA, Phosphatidylglycerophosphatase A (COG1267; EC 3.1.3.27): LIP_RS05555 (WP_068135415.1, 166 aa), LIP_RS06650 (WP_082725967.1, 183 aa)
  a 1,2-diacyl-sn-glycero-3-phospho-(1'-sn-glycero-3'-phosphate) + H2O = a 1,2-diacyl-sn-glycero-3-phospho-(1'-sn-glycerol) + phosphate
- PgpB, Membrane-associated phospholipid phosphatase (COG0671; EC 3.1.3.27): LIP_RS00320 (WP_068132797.1, 174 aa), LIP_RS01025 (WP_068133142.1, 594 aa), LIP_RS03655 (WP_068134485.1, 191 aa), LIP_RS10725 (WP_068138004.1, 299 aa)
  a 1,2-diacyl-sn-glycero-3-phospho-(1'-sn-glycero-3'-phosphate) + H2O = a 1,2-diacyl-sn-glycero-3-phospho-(1'-sn-glycerol) + phosphate
Not found in this genome: PlsB (COG2937), Psd (COG0688)
